Glycolysis / Gluconeogenesis - Bacillus shivajii
KEGG pathway bshi00010
Organism: Bacillus shivajii (Prokaryotes > Bacteria > Bacilli > Bacillus)
Derived from the reference map by orthology, which does not show that the pathway is active here.
Class: Metabolism > Carbohydrate metabolism

Glycolysis is the process of converting glucose into pyruvate and generating small amounts of ATP (energy) and NADH (reducing power). It is a central pathway that produces important precursor metabolites: six-carbon compounds of glucose-6P and fructose-6P and three-carbon compounds of glycerone-P, glyceraldehyde-3P, glycerate-3P, phosphoenolpyruvate, and pyruvate. Acetyl-CoA, another important precursor metabolite, is produced by oxidative decarboxylation of pyruvate. When the enzyme genes of this pathway are examined in completely sequenced genomes, the reaction steps of three-carbon compounds from glycerone-P to pyruvate form a conserved core module, which is found in almost all organisms and which sometimes contains operon structures in bacterial genomes. Gluconeogenesis is a synthesis pathway of glucose from noncarbohydrate precursors. It is essentially a reversal of glycolysis with minor variations of alternative paths.

Glycolysis (Embden-Meyerhof pathway), glucose => pyruvate (module M00001, complete in this genome)
(1) alpha-D-Glucose => alpha-D-Glucose 6-phosphate. ATP + alpha-D-Glucose <=> ADP + alpha-D-Glucose 6-phosphate (R01786, EC 2.7.1.2). Catalysed by glucokinase: LGQ02_18765, LGQ02_02210, LGQ02_07340.
(2) alpha-D-Glucose 6-phosphate <=> D-Fructose 6-phosphate (R13199, EC 5.3.1.9). Catalysed by glucose-6-phosphate isomerase: LGQ02_16960.
(3) D-Fructose 6-phosphate => D-Fructose 1,6-bisphosphate. ATP + D-Fructose 6-phosphate <=> ADP + D-Fructose 1,6-bisphosphate (R00756, EC 2.7.1.11). Catalysed by 6-phosphofructokinase 1: pfkA (LGQ02_15615).
(4) D-Fructose 1,6-bisphosphate <=> Glycerone phosphate + D-Glyceraldehyde 3-phosphate (R01068, EC 4.1.2.13). Catalysed by fructose-bisphosphate aldolase, class II: fba (LGQ02_20085).
(5) Glycerone phosphate <=> D-Glyceraldehyde 3-phosphate. D-Glyceraldehyde 3-phosphate <=> Glycerone phosphate (R01015, EC 5.3.1.1). Catalysed by triosephosphate isomerase (TIM): tpiA (LGQ02_17705), tpiA (LGQ02_18570).
(6) D-Glyceraldehyde 3-phosphate <=> 3-Phospho-D-glyceroyl phosphate. D-Glyceraldehyde 3-phosphate + Orthophosphate + NAD+ <=> 3-Phospho-D-glyceroyl phosphate + NADH + H+ (R01061, EC 1.2.1.12, 1.2.1.59). Catalysed by glyceraldehyde 3-phosphate dehydrogenase (phosphorylating): gap (LGQ02_17715); glyceraldehyde-3-phosphate dehydrogenase (NAD(P)+) (phosphorylating): LGQ02_15540. Alternatively: D-Glyceraldehyde 3-phosphate + Orthophosphate + NADP+ <=> 3-Phospho-D-glyceroyl phosphate + NADPH + H+ (R01063, EC 1.2.1.59). Catalysed by glyceraldehyde-3-phosphate dehydrogenase (NAD(P)+) (phosphorylating): LGQ02_15540.
(7) 3-Phospho-D-glyceroyl phosphate <=> 3-Phospho-D-glycerate. ATP + 3-Phospho-D-glycerate <=> ADP + 3-Phospho-D-glyceroyl phosphate (R01512, EC 2.7.2.3). Catalysed by phosphoglycerate kinase: LGQ02_17710.
(8) 3-Phospho-D-glycerate <=> 2-Phospho-D-glycerate. 2-Phospho-D-glycerate <=> 3-Phospho-D-glycerate (R01518, EC 5.4.2.11, 5.4.2.12). Catalysed by 2,3-bisphosphoglycerate-dependent phosphoglycerate mutase: LGQ02_14850, LGQ02_16365; 2,3-bisphosphoglycerate-independent phosphoglycerate mutase: gpmI (LGQ02_17700).
(9) 2-Phospho-D-glycerate <=> Phosphoenolpyruvate. 2-Phospho-D-glycerate <=> Phosphoenolpyruvate + H2O (R00658, EC 4.2.1.11). Catalysed by enolase 1/2/3: eno (LGQ02_17695).
(10) Phosphoenolpyruvate => Pyruvate. ATP + Pyruvate <=> ADP + Phosphoenolpyruvate (R00200, EC 2.7.1.40). Catalysed by pyruvate kinase: pyk (LGQ02_15610).

Gluconeogenesis, oxaloacetate => fructose-6P (module M00003, complete in this genome)
(1) Oxaloacetate => Phosphoenolpyruvate. ATP + Oxaloacetate <=> ADP + Phosphoenolpyruvate + CO2 (R00341, EC 4.1.1.49). Catalysed by phosphoenolpyruvate carboxykinase (ATP): pckA (LGQ02_16230).
(2) Phosphoenolpyruvate <=> 2-Phospho-D-glycerate. Reaction R00658 (eno), as in step 9 of module M00001.
(3) 2-Phospho-D-glycerate <=> 3-Phospho-D-glycerate. Reaction R01518 (LGQ02_14850, LGQ02_16365, gpmI), as in step 8 of module M00001.
(4) 3-Phospho-D-glycerate <=> 3-Phospho-D-glyceroyl phosphate. Reaction R01512 (LGQ02_17710), as in step 7 of module M00001.
(5) 3-Phospho-D-glyceroyl phosphate <=> D-Glyceraldehyde 3-phosphate. Reaction R01061 (gap, LGQ02_15540), as in step 6 of module M00001. Alternatively: Reaction R01063 (LGQ02_15540), as in step 6 of module M00001.
(6) D-Glyceraldehyde 3-phosphate <=> Glycerone phosphate. Reaction R01015 (tpiA), as in step 5 of module M00001.
(7) Glycerone phosphate + D-Glyceraldehyde 3-phosphate <=> D-Fructose 1,6-bisphosphate. Reaction R01068 (fba), as in step 4 of module M00001.
(8) D-Fructose 1,6-bisphosphate => D-Fructose 6-phosphate. D-Fructose 1,6-bisphosphate + H2O <=> D-Fructose 6-phosphate + Orthophosphate (R00762, EC 3.1.3.11). Catalysed by fructose-1,6-bisphosphatase II: glpX (LGQ02_17275), glpX (LGQ02_20070).

Pyruvate oxidation, pyruvate => acetyl-CoA (module M00307, complete in this genome)
(1) Pyruvate + Thiamin diphosphate => 2-(alpha-Hydroxyethyl)thiamine diphosphate. Pyruvate + Thiamin diphosphate <=> 2-(alpha-Hydroxyethyl)thiamine diphosphate + CO2 (R00014, EC 1.2.4.1). Catalysed by pyruvate dehydrogenase E1 component subunit alpha: pdhA (LGQ02_13600), pdhA (LGQ02_06820); pyruvate dehydrogenase E1 component subunit beta: LGQ02_13595.
(2) 2-(alpha-Hydroxyethyl)thiamine diphosphate + Enzyme N6-(lipoyl)lysine <=> [Dihydrolipoyllysine-residue acetyltransferase] S-acetyldihydrolipoyllysine + Thiamin diphosphate (R03270, EC 1.2.4.1). Catalysed by pyruvate dehydrogenase E1 component subunit alpha: pdhA; pyruvate dehydrogenase E1 component subunit beta: LGQ02_13595.
(3) [Dihydrolipoyllysine-residue acetyltransferase] S-acetyldihydrolipoyllysine <=> Acetyl-CoA + Enzyme N6-(dihydrolipoyl)lysine. Acetyl-CoA + Enzyme N6-(dihydrolipoyl)lysine <=> CoA + [Dihydrolipoyllysine-residue acetyltransferase] S-acetyldihydrolipoyllysine (R02569, EC 2.3.1.12). Catalysed by pyruvate dehydrogenase E2 component (dihydrolipoyllysine-residue acetyltransferase): LGQ02_13590, LGQ02_06830.
  Alternative to steps 1-3: Pyruvate => Acetyl-CoA. Pyruvate + CoA + NAD+ <=> Acetyl-CoA + CO2 + NADH + H+ (R00209, EC 1.2.1.104). Catalysed by pyruvate dehydrogenase E1 component subunit alpha: pdhA; pyruvate dehydrogenase E1 component subunit beta: LGQ02_13595; dihydrolipoyl dehydrogenase: lpdA (LGQ02_13585), lpdA (LGQ02_06835), lpdA (LGQ02_07705); pyruvate dehydrogenase E2 component (dihydrolipoyllysine-residue acetyltransferase): LGQ02_13590, LGQ02_06830. Alternatively: 2 Reduced ferredoxin + Acetyl-CoA + CO2 + 2 H+ <=> 2 Oxidized ferredoxin + Pyruvate + CoA (R01196, EC 1.2.7.1, 1.2.7.11). Catalysed by pyruvate ferredoxin oxidoreductase alpha subunit: LGQ02_11825; pyruvate ferredoxin oxidoreductase gamma subunit: LGQ02_11820; 2-oxoglutarate/2-oxoacid ferredoxin oxidoreductase subunit alpha: LGQ02_12335, LGQ02_18650; 2-oxoglutarate/2-oxoacid ferredoxin oxidoreductase subunit beta: LGQ02_12330, LGQ02_18655.
(4) Enzyme N6-(dihydrolipoyl)lysine <=> Enzyme N6-(lipoyl)lysine. Enzyme N6-(dihydrolipoyl)lysine + NAD+ <=> Enzyme N6-(lipoyl)lysine + NADH + H+ (R07618, EC 1.8.1.4). Catalysed by dihydrolipoyl dehydrogenase: lpdA.

Further reactions
  beta-D-Glucose => beta-D-Glucose 6-phosphate. ATP + beta-D-Glucose <=> ADP + beta-D-Glucose 6-phosphate (R01600, EC 2.7.1.2). Catalysed by glucokinase: LGQ02_18765, LGQ02_02210, LGQ02_07340.
  alpha-D-Glucose 6-phosphate <=> beta-D-Glucose 6-phosphate (R02739, EC 5.3.1.9). Catalysed by glucose-6-phosphate isomerase: LGQ02_16960.
  alpha-D-Glucose 6-phosphate <=> beta-D-Fructose 6-phosphate (R02740, EC 5.3.1.9). Catalysed by glucose-6-phosphate isomerase: LGQ02_16960.
  Acetate => Acetyl-CoA. ATP + Acetate + CoA <=> AMP + Diphosphate + Acetyl-CoA (R00235, EC 6.2.1.1). Catalysed by acetyl-CoA synthetase: acsA (LGQ02_09170), acsA (LGQ02_16260), acsA (LGQ02_16785).
  Acetaldehyde <=> Acetate. Acetaldehyde + NAD+ + H2O <=> Acetate + NADH + H+ (R00710, EC 1.2.1.3). Catalysed by aldehyde dehydrogenase (NAD+): LGQ02_04435.
  (S)-Lactate <=> Pyruvate. (S)-Lactate + NAD+ <=> Pyruvate + NADH + H+ (R00703, EC 1.1.1.27). Catalysed by L-lactate dehydrogenase: LGQ02_07295.
  Ethanol <=> Acetaldehyde. Ethanol + NAD+ <=> Acetaldehyde + NADH + H+ (R00754, EC 1.1.1.1). Catalysed by S-(hydroxymethyl)glutathione dehydrogenase / alcohol dehydrogenase: LGQ02_17570; acetaldehyde dehydrogenase / alcohol dehydrogenase: adhE (LGQ02_01075).
  D-Glucose 1-phosphate <=> alpha-D-Glucose 6-phosphate (R00959, EC 5.4.2.2). Catalysed by phosphoglucomutase: LGQ02_16410.
  D-Glucose => alpha-D-Glucose 6-phosphate. Protein N(pi)-phospho-L-histidine + D-Glucose <=> Protein histidine + alpha-D-Glucose 6-phosphate (R02738, EC 2.7.1.199). Catalysed by sugar PTS system EIIA component: LGQ02_08005; glucose PTS system EIICBA or EIICB component: ptsG (LGQ02_16865).
  Salicin => Salicin 6-phosphate. Protein N(pi)-phospho-L-histidine + Salicin <=> Protein histidine + Salicin 6-phosphate (R04394, EC 2.7.1.-). Catalysed by sugar PTS system EIIA component: LGQ02_08005.
  Salicin 6-phosphate => beta-D-Glucose 6-phosphate. Salicin 6-phosphate + H2O <=> Salicyl alcohol + beta-D-Glucose 6-phosphate (R05134, EC 3.2.1.86). Catalysed by 6-phospho-beta-glucosidase: LGQ02_03405.
  Arbutin => Arbutin 6-phosphate. Protein N(pi)-phospho-L-histidine + Arbutin <=> Protein histidine + Arbutin 6-phosphate (R05132, EC 2.7.1.-). Catalysed by sugar PTS system EIIA component: LGQ02_08005.
  Arbutin 6-phosphate => beta-D-Glucose 6-phosphate. Arbutin 6-phosphate + H2O <=> Hydroquinone + beta-D-Glucose 6-phosphate (R05133, EC 3.2.1.86). Catalysed by 6-phospho-beta-glucosidase: LGQ02_03405.

Compounds on the reference map, across all species
Pyruvate; Acetyl-CoA; D-Glucose; Acetate; Oxaloacetate; Thiamin diphosphate; Phosphoenolpyruvate; Acetaldehyde; D-Fructose 6-phosphate; D-Glucose 1-phosphate; Glycerone phosphate; D-Glyceraldehyde 3-phosphate; (S)-Lactate; 3-Phospho-D-glycerate; beta-D-Glucose; 3-Phospho-D-glyceroyl phosphate; alpha-D-Glucose; D-Fructose 1,6-bisphosphate; Ethanol; 2-Phospho-D-glycerate; alpha-D-Glucose 6-phosphate; 2,3-Bisphospho-D-glycerate; beta-D-Glucose 6-phosphate; Salicin; 2-(alpha-Hydroxyethyl)thiamine diphosphate; Arbutin; Arbutin 6-phosphate; Salicin 6-phosphate; Enzyme N6-(lipoyl)lysine; Enzyme N6-(dihydrolipoyl)lysine; [Dihydrolipoyllysine-residue acetyltransferase] S-acetyldihydrolipoyllysine

Modules complete in this genome
  Glycolysis, core module involving three-carbon compounds (M00002)
  Gluconeogenesis, oxaloacetate => fructose-6P (M00003)
  Glycolysis (Embden-Meyerhof pathway), glucose => pyruvate (M00001)
  Pyruvate oxidation, pyruvate => acetyl-CoA (M00307)

Related pathways
  Citrate cycle (TCA cycle); Pentose phosphate pathway; Starch and sucrose metabolism; Pyruvate metabolism; Propanoate metabolism; Carbon fixation by Calvin cycle
